Organism: Phragmitibacter flavus. Proteins placed by automatic annotation (unreviewed entries).

Member: dTDP-4-dehydrorhamnose reductase (EC 1.1.1.133). Genes: rfbD (FEM03_02230, A0A5R8KJT2)
  dTDP-beta-L-rhamnose + NADP(+) = dTDP-4-dehydro-beta-L-rhamnose + NADPH + H(+) [RHEA:21796]

Pathway: dTDP-L-rhamnose biosynthesis (carbohydrate biosynthesis) in Phragmitibacter flavus.
